Pathway: Biosynthesis of type II polyketide backbone - Streptomyces globosus
KEGG pathway sgz01056
Organism: Streptomyces globosus (Prokaryotes > Bacteria > Actinomycetota > Streptomyces)
Projected from a reference pathway through KEGG orthologs, so not all of it need apply to this organism.
Class: Metabolism > Metabolism of terpenoids and polyketides

Reactions:
- Malonyl-CoA => 3,5,7,9,11,13,15-Heptaoxo-hexadecanoyl-[acp]. 8 Malonyl-CoA + Acyl-carrier protein <=> 3,5,7,9,11,13,15-Heptaoxo-hexadecanoyl-[acp] + 8 CO2 + 8 CoA (R09258, EC 2.3.1.-). Catalysed by minimal PKS ketosynthase (KS/KS alpha): C0216_31850; minimal PKS chain-length factor (CLF/KS beta): C0216_31855; minimal PKS acyl carrier protein: C0216_31860.
- 3,5,7,9,11,13,15-Heptaoxo-hexadecanoyl-[acp] <=> 7,9,12-Octaketide intermediate 1 (R09259). Catalysed by minimal PKS ketosynthase (KS/KS alpha): C0216_31850; minimal PKS chain-length factor (CLF/KS beta): C0216_31855; minimal PKS acyl carrier protein: C0216_31860.
- 7,9,12-Octaketide intermediate 1 => 7,9,12-Octaketide intermediate 2. 7,9,12-Octaketide intermediate 1 + NADPH + H+ <=> 7,9,12-Octaketide intermediate 2 + NADP+ (R09262, EC 1.1.1.-). Catalysed by ketoreductase: C0216_31880.
- 7,9,12-Octaketide intermediate 2 => 7,9,12-Octaketide intermediate 3. 7,9,12-Octaketide intermediate 2 <=> 7,9,12-Octaketide intermediate 3 + 2 H2O (R09265, EC 4.2.1.-). Catalysed by aromatase: C0216_31885, C0216_31890.
- Malonamoyl-[acyl-carrier protein] + Malonyl-CoA => 18-Carbamoyl-3,5,7,9,11,13,15,17-octaoxooctadecanoyl-[acp]. Malonamoyl-[acyl-carrier protein] + 8 Malonyl-CoA <=> 18-Carbamoyl-3,5,7,9,11,13,15,17-octaoxooctadecanoyl-[acp] + 8 CO2 + 8 CoA (R11516, EC 2.3.1.260). Catalysed by minimal PKS ketosynthase (KS/KS alpha): C0216_31850; minimal PKS chain-length factor (CLF/KS beta): C0216_31855; minimal PKS acyl carrier protein: C0216_31860.
- 18-Carbamoyl-3,5,7,9,11,13,15,17-octaoxooctadecanoyl-[acp] => C-9 Reduced nonaketamide. 18-Carbamoyl-3,5,7,9,11,13,15,17-octaoxooctadecanoyl-[acp] + NADPH + H+ <=> C-9 Reduced nonaketamide + NADP+ (R06642, EC 1.1.1.-). Catalysed by ketoreductase: C0216_31880.
- Malonyl-CoA => 3,5,7,9,11,13,15,17,19-Nonaoxo-eicosanoyl-[acp]. 10 Malonyl-CoA + Acyl-carrier protein <=> 3,5,7,9,11,13,15,17,19-Nonaoxo-eicosanoyl-[acp] + 10 CO2 + 10 CoA (R06643, EC 2.3.1.235, 2.3.1.-). Catalysed by minimal PKS ketosynthase (KS/KS alpha): C0216_31850; minimal PKS chain-length factor (CLF/KS beta): C0216_31855; minimal PKS acyl carrier protein: C0216_31860.
- 7,9,12-Decaketide intermediate 1 => 7,9,12-Decaketide intermediate 2. 7,9,12-Decaketide intermediate 1 + NADPH + H+ <=> 7,9,12-Decaketide intermediate 2 + NADP+ (R09263, EC 1.1.1.-). Catalysed by ketoreductase: C0216_31880.
- Acetyl-CoA + Malonyl-CoA => 3,5,7,9,11,13,15-Heptaoxo-hexadecanoyl-[acp]. Acetyl-CoA + 7 Malonyl-CoA + Acyl-carrier protein <=> 3,5,7,9,11,13,15-Heptaoxo-hexadecanoyl-[acp] + 7 CO2 + 7 CoA (R06635, EC 2.3.1.-). Catalysed by minimal PKS ketosynthase (KS/KS alpha): C0216_31850; minimal PKS chain-length factor (CLF/KS beta): C0216_31855; minimal PKS acyl carrier protein: C0216_31860.
- Butanoyl-CoA + Malonyl-CoA => 3,5,7,9,11,13,15-Heptaoxo-octadecanoyl-[acp]. Butanoyl-CoA + 7 Malonyl-CoA + Acyl-carrier protein <=> 3,5,7,9,11,13,15-Heptaoxo-octadecanoyl-[acp] + 7 CO2 + 7 CoA (R06637, EC 2.3.1.-). Catalysed by minimal PKS ketosynthase (KS/KS alpha): C0216_31850; minimal PKS chain-length factor (CLF/KS beta): C0216_31855; minimal PKS acyl carrier protein: C0216_31860.
- Malonyl-CoA + Propanoyl-CoA => 3,5,7,9,11,13,15,17,19-Nonaoxo-henicosanoyl-[acp]. Propanoyl-CoA + 9 Malonyl-CoA + Acyl-carrier protein <=> 3,5,7,9,11,13,15,17,19-Nonaoxo-henicosanoyl-[acp] + 9 CO2 + 9 CoA (R06644, EC 2.3.1.-). Catalysed by minimal PKS ketosynthase (KS/KS alpha): C0216_31850; minimal PKS chain-length factor (CLF/KS beta): C0216_31855; minimal PKS acyl carrier protein: C0216_31860.
- Links 7,9,12-Decaketide intermediate 4 and 7,9,12-Decaketide intermediate 5. 7,9,12-Decaketide intermediate 4 + NADPH + H+ <=> 7,9,12-Decaketide intermediate 5 + NADP+ (R09264, EC 1.1.1.-). Catalysed by ketoreductase: C0216_31880.
- Butanoyl-CoA + Malonyl-CoA => 3,5,7,9,11,13,15,17,19-Nonaoxo-docosanoyl-[acp]. Butanoyl-CoA + 9 Malonyl-CoA + Acyl-carrier protein <=> 3,5,7,9,11,13,15,17,19-Nonaoxo-docosanoyl-[acp] + 9 CO2 + 9 CoA (R06645, EC 2.3.1.-). Catalysed by minimal PKS ketosynthase (KS/KS alpha): C0216_31850; minimal PKS chain-length factor (CLF/KS beta): C0216_31855; minimal PKS acyl carrier protein: C0216_31860.

Modules complete in this genome:
- Type II polyketide backbone biosynthesis, acyl-CoA + malonyl-CoA => polyketide (M00778)
